A KEGG organism pathway
Organism: Methylacidiphilum kamchatkense (Prokaryotes > Bacteria > Verrucomicrobiota > Methylacidiphilum)
Genes are placed on KEGG's reference pathway by orthology. The organism may not use every step.

## Reactions
  L-Aspartate => 4-Phospho-L-aspartate. ATP + L-Aspartate <=> ADP + 4-Phospho-L-aspartate (R00480, EC 2.7.2.4). Catalysed by aspartate kinase: kam1_226.
  Sulfate => Adenylyl sulfate. ATP + Sulfate <=> Diphosphate + Adenylyl sulfate (R00529, EC 2.7.7.4). Catalysed by bifunctional enzyme CysN/CysC: kam1_426; sulfate adenylyltransferase subunit 2: cysH (kam1_427).
  Pyruvate + L-Aspartate 4-semialdehyde => (2S,4S)-4-Hydroxy-2,3,4,5-tetrahydrodipicolinate. L-Aspartate 4-semialdehyde + Pyruvate <=> (2S,4S)-4-Hydroxy-2,3,4,5-tetrahydrodipicolinate + H2O (R10147, EC 4.3.3.7). Catalysed by 4-hydroxy-tetrahydrodipicolinate synthase: kam1_395.
  (2S,4S)-4-Hydroxy-2,3,4,5-tetrahydrodipicolinate => 2,3,4,5-Tetrahydrodipicolinate. 2,3,4,5-Tetrahydrodipicolinate + NAD+ + H2O <=> (2S,4S)-4-Hydroxy-2,3,4,5-tetrahydrodipicolinate + NADH + H+ (R04198, EC 1.17.1.8). Catalysed by 4-hydroxy-tetrahydrodipicolinate reductase: kam1_396.
  (2S,4S)-4-Hydroxy-2,3,4,5-tetrahydrodipicolinate => 2,3,4,5-Tetrahydrodipicolinate. 2,3,4,5-Tetrahydrodipicolinate + NADP+ + H2O <=> (2S,4S)-4-Hydroxy-2,3,4,5-tetrahydrodipicolinate + NADPH + H+ (R04199, EC 1.17.1.8). Catalysed by 4-hydroxy-tetrahydrodipicolinate reductase: kam1_396.

## Other genes on the map
  kam1_1475: aspartate semialdehyde dehydrogenase [K00133; EC 1.2.1.11]

Name of this pathway: Monobactam biosynthesis - Methylacidiphilum kamchatkense
KEGG pathway mkc00261
Class: Metabolism > Biosynthesis of other secondary metabolites

Monobactams are beta-lactam antibiotics containing a monocyclic beta-lactam nucleus, which is structurally different from penicillin and cephalosporin core structures with another fused ring. This diagram shows biosynthesis of nocardicin A, a naturally occurring monobactam, via the pentapeptide formed by condensation of L-4-hydroxyphenylglycine (L-pHPG), L-arginine and L-serine. Other naturally occurring monobactams are also shown but the biosynthetic pathway is not yet fully characterized. Sulfazecin and other 3-aminomonobactamic acid derivatives are derived from serine or threonine, and tabtoxinine-beta-lactam is a phytotoxin. Aztreonam, a synthetic monobactam originally isolated as SQ 26,180 from Chromobacterium violaceum, is the first clinically used monobactam.
